Organism: Panthera tigris altaica. Proteins placed by automatic annotation (unreviewed entries).

Member: tetrahydrofolate synthase (EC 6.3.2.17). Genes: ENSPTIG00000005191.1 (A0A8C9J3K6)
  (6S)-5,6,7,8-tetrahydrofolyl-(gamma-L-Glu)(n) + L-glutamate + ATP = (6S)-5,6,7,8-tetrahydrofolyl-(gamma-L-Glu)(n+1) + ADP + phosphate + H(+) [RHEA:10580]

Pathway: tetrahydrofolylpolyglutamate biosynthesis (cofactor biosynthesis) in Panthera tigris altaica.
